Thymidylate biosynthesis in Thermocaproicibacter melissae MDTJ8

Genome GCF_024498295.1 (Clostridia); 4 of 7 orthologous groups present.

- NrdD, Anaerobic ribonucleoside-triphosphate reductase (COG1328; EC 1.1.98.6): NOG13_RS01250 (WP_283111201.1, 791 aa), NOG13_RS02105 (WP_283110656.1, 792 aa)
  a ribonucleoside 5'-triphosphate + formate + H(+) = a 2'-deoxyribonucleoside 5'-triphosphate + CO2 + H2O
- Dut, dUTP pyrophosphatase (dUTPase) (COG0756; EC 3.6.1.23): NOG13_RS00170 (WP_283110308.1, 152 aa)
  dUTP + H2O = dUMP + diphosphate + H(+)
- ThyX, Thymidylate synthase, FAD-dependent (COG1351; EC 2.1.1.148): NOG13_RS04295 (WP_283111038.1, 257 aa)
  dUMP + (6R)-5,10-methylene-5,6,7,8-tetrahydrofolate + NADPH + H(+) = dTMP + (6S)-5,6,7,8-tetrahydrofolate + NADP(+)
- Tmk, Thymidylate kinase (COG0125; EC 2.7.4.9): NOG13_RS04290 (WP_283111037.1, 229 aa)
  dTMP + ATP = dTDP + ADP
Not found in this genome: Dcd (COG0717), Dut2 (COG4508), ThyA (COG0207)
